A KEGG organism pathway
Organism: Candidatus Njordibacter sp. Uisw_002 (Prokaryotes > Bacteria > other Gammaproteobacteria > Njordibacter)
Derived from the reference map by orthology, which does not show that the pathway is active here.
Only part of this genome's gene assignments is listed here.

Reactions
* Chloroacetic acid => Glycolate. Chloroacetic acid + H2O <=> Glycolate + Hydrochloric acid (R05287, EC 3.8.1.2). Catalysed by 2-haloacid dehalogenase: ABXT42_11285.

This pathway is Chlorocyclohexane and chlorobenzene degradation - Candidatus Njordibacter sp. Uisw_002.
KEGG pathway njo00361
Class: Metabolism > Xenobiotics biodegradation and metabolism
